Organism: Pukyongia salina. Proteins placed by automatic annotation (unreviewed entries).

Member: glucose-6-phosphate isomerase (EC 5.3.1.9). Genes: pgi (C5O00_11240, A0A2S0HYL2)
  alpha-D-glucose 6-phosphate = beta-D-fructose 6-phosphate [RHEA:11816]
Member: triose-phosphate isomerase (EC 5.3.1.1). Genes: tpiA (C5O00_09200, A0A2S0HXD4)
  D-glyceraldehyde 3-phosphate = dihydroxyacetone phosphate [RHEA:18585]
Member: phosphoenolpyruvate carboxykinase (ATP) (EC 4.1.1.49). Genes: pckA (C5O00_06710, A0A2S0HW79)
  oxaloacetate + ATP = phosphoenolpyruvate + ADP + CO2 [RHEA:18617]

Pathway: gluconeogenesis (carbohydrate biosynthesis) in Pukyongia salina.
